Menaquinone biosynthesis in Streptomyces roseochromogenus subsp. oscitans DS 12.976

Class: Quinol/quinone metabolism. Proteins placed by automatic annotation (unreviewed entries).

Sub-pathway: menaquinol from 1,4-dihydroxy-2-naphthoate
Step 2 of 2: demethylmenaquinone methyltransferase (EC 2.1.1.163). Genes: menG (M878_17695, V6KFC9)
  a 2-demethylmenaquinol + S-adenosyl-L-methionine = a menaquinol + S-adenosyl-L-homocysteine + H(+) [RHEA:42640]

Not placed at a step:
Member: aminodeoxyfutalosine synthase (EC 2.5.1.120). Genes: mqnE (M878_17945, V6KNL4)
  3-[(1-carboxyvinyl)-oxy]benzoate + S-adenosyl-L-methionine + H2O = 6-amino-6-deoxyfutalosine + hydrogencarbonate + L-methionine + H(+) [RHEA:33075]
Member: cyclic dehypoxanthinyl futalosine synthase (EC 1.21.98.1). Genes: mqnC (M878_17705, V6KPA0)
  dehypoxanthine futalosine + S-adenosyl-L-methionine = cyclic dehypoxanthinylfutalosinate + 5'-deoxyadenosine + L-methionine + H(+) [RHEA:33083]
Member: 5,8-dihydroxy-2-naphthoate synthase (EC 4.1.99.29). Genes: mqnD (M878_23995, V6K6U3)
  cyclic dehypoxanthinylfutalosinate = 1,4-dihydroxy-6-naphthoate + dihydroxyacetone [RHEA:33087]
Member: chorismate dehydratase (EC 4.2.1.151). Genes: mqnA (M878_17845, V6KEJ7)
  chorismate = 3-[(1-carboxyvinyl)-oxy]benzoate + H2O [RHEA:40051]
Other members. Genes: M878_28180 (V6K2U1)
